Metabolic network rhea_RAT of Rattus norvegicus (Rat): one group of reactions.

- glutathione-disulfide reductase: NADP(+) + 2 glutathione <=> NADPH + H(+) + glutathione disulfide [generic compartment 1]. Genes: Gsr
- sulfite oxidase: sulfate + H2O2 <=> sulfite + O2 + H2O [generic compartment 1]. Genes: Suox
- methanethiol oxidase: formaldehyde + hydrogen sulfide + H(+) + H2O2 <=> methanethiol + O2 + H2O [generic compartment 1]. Genes: Selenbp1
- prenylcysteine oxidase: (2E,6E)-farnesal + H2O2 + L-cysteine <=> S-(2E,6E)-farnesyl-L-cysteine + O2 + H2O [generic compartment 1]. Genes: Pcyox1
- thiol oxidase: H2O2 + R'C(R)S-S(R)CR' <=> O2 + 2 R'C(R)SH [generic compartment 1]. Genes: Gfer or Qsox1
- peptide-methionine (S)-S-oxide reductase: [thioredoxin]-dithiol + L-methionyl-(S)-S-oxide-[protein] <=> [thioredoxin]-disulfide + L-methionyl-[protein] + H2O [generic compartment 1]. Genes: Msra
- dihydrolipoyl dehydrogenase: N(6)-[(R)-lipoyl]-L-lysyl-[protein] + NADH <=> N(6)-[(R)-dihydrolipoyl]-L-lysyl-[protein] + NAD(+) [generic compartment 1]. Genes: Dld
- peptide-methionine (S)-S-oxide reductase: [thioredoxin]-dithiol + L-methionine (S)-S-oxide <=> [thioredoxin]-disulfide + L-methionine + H2O [generic compartment 1]. Genes: Msra
- thioredoxin-disulfide reductase (NADPH): [thioredoxin]-dithiol + NADP(+) <=> [thioredoxin]-disulfide + NADPH [generic compartment 1]. Genes: Selenot or Trxr1 or Txnrd2
- protein-disulfide reductase (glutathione): [protein]-disulfide + 2 glutathione <=> [protein]-dithiol + glutathione disulfide [generic compartment 1]. Genes: Txndc12
- L-methionine (R)-S-oxide reductase: [thioredoxin]-dithiol + L-methionine S-oxide <=> [thioredoxin]-disulfide + L-methionine + H2O [generic compartment 1]. Genes: Msrb1 or Msrb2
- peptide-methionine (R)-S-oxide reductase: [thioredoxin]-dithiol + L-methionyl-(R)-S-oxide-[protein] <=> [thioredoxin]-disulfide + L-methionyl-[protein] + H2O [generic compartment 1]. Genes: Msrb1 or Msrb2
- prenylcysteine oxidase: a polyprenal + H2O2 + L-cysteine <=> an S-polyprenyl-L-cysteine + O2 + H2O [generic compartment 1]. Genes: Pcyox1
- glutathione dehydrogenase (ascorbate): L-dehydroascorbate + 2 glutathione <=> L-ascorbate + glutathione disulfide [generic compartment 1]. Genes: Clic1 or Gsto1 or Gsto2
- prenylcysteine oxidase: (2E,6E,10E)-geranylgeranial + H2O2 + L-cysteine <=> [(2E,6E,10E)-geranylgeranyl]-L-cysteine + O2 + H2O [generic compartment 1]. Genes: Pcyox1

Group: Oxidoreductases: acting on a sulfur group of donors (EC 1.8)
